Organism: Dictyobacter vulcani. Proteins placed by automatic annotation (unreviewed entries).

Member: glycine hydroxymethyltransferase (EC 2.1.2.1). Genes: glyA (KDW_34900, A0A5J4KHT0)
  (6R)-5,10-methylene-5,6,7,8-tetrahydrofolate + glycine + H2O = (6S)-5,6,7,8-tetrahydrofolate + L-serine [RHEA:15481]
Member: methenyltetrahydrofolate cyclohydrolase (EC 3.5.4.9); methylenetetrahydrofolate dehydrogenase (NADP(+)) (EC 1.5.1.5). Genes: folD (KDW_56040, A0A5J4KWB9)
  (6R)-5,10-methenyltetrahydrofolate + H2O = (6R)-10-formyltetrahydrofolate + H(+) [RHEA:23700]
  (6R)-5,10-methylene-5,6,7,8-tetrahydrofolate + NADP(+) = (6R)-5,10-methenyltetrahydrofolate + NADPH [RHEA:22812]
Other members. Genes: metF-2 (KDW_51150, A0A5J4KTG3)

Pathway: tetrahydrofolate interconversion (one-carbon metabolism) in Dictyobacter vulcani.
